A KEGG organism pathway
Organism: Pelotomaculum thermopropionicum (Prokaryotes > Bacteria > Clostridia > Pelotomaculum)
Genes are placed on KEGG's reference pathway by orthology. The organism may not use every step.

[Reaction sequence 1]
1. Phosphatidate => CDP-diacylglycerol. CTP + Phosphatidate <=> Diphosphate + CDP-diacylglycerol (R01799, EC 2.7.7.41). Catalysed by phosphatidate cytidylyltransferase: CdsA (PTH_1258).
2. CDP-diacylglycerol => Phosphatidylserine. CDP-diacylglycerol + L-Serine <=> CMP + Phosphatidylserine (R01800, EC 2.7.8.8). Catalysed by CDP-diacylglycerol---serine O-phosphatidyltransferase: PssA (PTH_1986).
3. Phosphatidylserine => Phosphatidylethanolamine. Phosphatidylserine <=> Phosphatidylethanolamine + CO2 (R02055, EC 4.1.1.65). Catalysed by phosphatidylserine decarboxylase: Psd (PTH_1985).

[Further reactions]
* 1,2-Diacyl-sn-glycerol => Phosphatidate. ATP + 1,2-Diacyl-sn-glycerol <=> ADP + Phosphatidate (R02240, EC 2.7.1.107). Catalysed by diacylglycerol kinase (ATP): PTH_0893.
* Phosphatidylcholine => Choline phosphate + 1,2-Diacyl-sn-glycerol. Phosphatidylcholine + H2O <=> 1,2-Diacyl-sn-glycerol + Choline phosphate (R01312, EC 3.1.4.3). Catalysed by phospholipase C: PTH_1370.
* sn-Glycero-3-phosphocholine => sn-Glycerol 3-phosphate + Choline. sn-Glycero-3-phosphocholine + H2O <=> Choline + sn-Glycerol 3-phosphate (R01030, EC 3.1.4.46). Catalysed by glycerophosphoryl diester phosphodiesterase: UgpQ (PTH_0966).
* sn-Glycerol 3-phosphate <=> Glycerone phosphate. sn-Glycerol 3-phosphate + NAD+ <=> Glycerone phosphate + NADH + H+ (R00842, EC 1.1.1.94). Catalysed by glycerol-3-phosphate dehydrogenase (NAD(P)+): GpsA (PTH_1607).
* 1-Acyl-sn-glycerol 3-phosphate => Phosphatidate. Phosphatidate + CoA <=> 1-Acyl-sn-glycerol 3-phosphate + Acyl-CoA (R02241, EC 2.3.1.51). Catalysed by 1-acyl-sn-glycerol-3-phosphate acyltransferase: PlsC (PTH_1618).
* 2,3-Bis-(O-geranylgeranyl)-sn-glycerol 1-phosphate => 2,3-Bis-(O-phytanyl)-sn-glycerol 1-phosphate. 2,3-Bis-(O-phytanyl)-sn-glycerol 1-phosphate + 8 NAD+ <=> 2,3-Bis-(O-geranylgeranyl)-sn-glycerol 1-phosphate + 8 NADH + 8 H+ (R10325, EC 1.3.1.101). Catalysed by digeranylgeranylglycerophospholipid reductase: FixC (PTH_0378).
* 2,3-Bis-(O-geranylgeranyl)-sn-glycerol 1-phosphate => 2,3-Bis-(O-phytanyl)-sn-glycerol 1-phosphate. 2,3-Bis-(O-phytanyl)-sn-glycerol 1-phosphate + 8 NADP+ <=> 2,3-Bis-(O-geranylgeranyl)-sn-glycerol 1-phosphate + 8 NADPH + 8 H+ (R10326, EC 1.3.1.101). Catalysed by digeranylgeranylglycerophospholipid reductase: FixC.
* 2,3-Bis-(O-geranylgeranyl)-sn-glycerol 1-phosphate => 2,3-Bis-(O-phytanyl)-sn-glycerol 1-phosphate. 2,3-Bis-(O-phytanyl)-sn-glycerol 1-phosphate + Acceptor <=> 2,3-Bis-(O-geranylgeranyl)-sn-glycerol 1-phosphate + Reduced acceptor (R10331, EC 1.3.7.11). Catalysed by digeranylgeranylglycerophospholipid reductase: FixC.
* Heptaprenylglycerol => Diacetylheptaprenylglycerol. Heptaprenylglycerol + 2 Acetyl-CoA <=> Diacetylheptaprenylglycerol + 2 CoA (R12701, EC 2.3.1.-). Catalysed by heptaprenylglycerol acetyltransferase: PTH_2726.
* sn-Glycerol 3-phosphate <=> Glycerone phosphate. sn-Glycerol 3-phosphate + NADP+ <=> Glycerone phosphate + NADPH + H+ (R00844, EC 1.1.1.94). Catalysed by glycerol-3-phosphate dehydrogenase (NAD(P)+): GpsA.
* sn-Glycerol 3-phosphate => 1-Acyl-sn-glycerol 3-phosphate. Acyl phosphate + sn-Glycerol 3-phosphate <=> 1-Acyl-sn-glycerol 3-phosphate + Orthophosphate (R12241, EC 2.3.1.275). Catalysed by acyl phosphate:glycerol-3-phosphate acyltransferase: PTH_1608.
* Phosphatidylethanolamine => Ethanolamine phosphate + 1,2-Diacyl-sn-glycerol. Phosphatidylethanolamine + H2O <=> 1,2-Diacyl-sn-glycerol + Ethanolamine phosphate (R02052, EC 3.1.4.3). Catalysed by phospholipase C: PTH_1370.
* sn-Glycero-3-phosphoethanolamine => Ethanolamine + sn-Glycerol 3-phosphate. sn-Glycero-3-phosphoethanolamine + H2O <=> Ethanolamine + sn-Glycerol 3-phosphate (R01470, EC 3.1.4.46). Catalysed by glycerophosphoryl diester phosphodiesterase: UgpQ.
* CDP-diacylglycerol => Phosphatidylglycerophosphate. CDP-diacylglycerol + sn-Glycerol 3-phosphate <=> CMP + Phosphatidylglycerophosphate (R01801, EC 2.7.8.5). Catalysed by CDP-diacylglycerol---glycerol-3-phosphate 3-phosphatidyltransferase: PgsA (PTH_1297).
* Phosphatidylglycerophosphate => Phosphatidylglycerol. Phosphatidylglycerophosphate + H2O <=> Phosphatidylglycerol + Orthophosphate (R02029, EC 3.1.3.27). Catalysed by phosphatidylglycerophosphatase: PTH_1128.
* Phosphatidylglycerol => 1,2-Diacyl-sn-glycerol + 1,2-Diacyl-sn-glycerol. Phosphatidylglycerol + H2O <=> 1,2-Diacyl-sn-glycerol + sn-Glycerol 3-phosphate (R02027, EC 3.1.4.3). Catalysed by phospholipase C: PTH_1370.

The pathway described above: Glycerophospholipid metabolism - Pelotomaculum thermopropionicum
KEGG pathway pth00564
Class: Metabolism > Lipid metabolism

[Modules complete in this genome]
* Phosphatidylethanolamine (PE) biosynthesis, PA => PS => PE (M00093)
